One subsystem of EMBL GEMs Ruegeria halocynthiae MOLA R1 13b, a genome-scale metabolic model of Ruegeria halocynthiae MOLA R1 13b: 20 reactions and 7 genes.
The model file names no subsystems; reactions are grouped by the subsystem or pathway that their identifiers have in BiGG, VMH, KEGG or MetaCyc, so a group may be only a fragment of its pathway.

- 2-Dehydro-D-gluconate [extracellular space] <-> 2-Dehydro-D-gluconate [periplasm]. Ketogluconate transport via diffusion  extracellular to periplasm, no gene assigned.
- 3-Methylbutanoic acid [extracellular space] <-> 3-Methylbutanoic acid [periplasm]. 3-methylbutanoic acid transport via diffusion (extracellular to periplasm), encoded by WP_037313724.1 or WP_037316499.1.
- 4-Hydroxybenzaldehyde [extracellular space] <-> 4-Hydroxybenzaldehyde [periplasm]. 4-hydroxybenzaldehyde transport via diffusion (extracellular to periplasm), encoded by WP_037313724.1 or WP_037316499.1.
- Adenosine [extracellular space] <-> Adenosine [periplasm]. Adenosine transport via diffusion (extracellular to periplasm), no gene assigned.
- Butanol [extracellular space] <-> Butanol [periplasm]. Butanol transport via diffusion (extracellular to periplasm), encoded by WP_037313724.1 or WP_037316499.1.
- Benzaldehyde [periplasm] <-> Benzaldehyde [extracellular space]. Benzaldehyde transport via diffusion (Extra-organism to periplasm), encoded by WP_037313724.1 or WP_037316499.1.
- Catechol [extracellular space] <-> Catechol [periplasm]. Catechol transport via diffusion  extracellular to periplasm, no gene assigned.
- Fe-enterobactin [extracellular space] + H+ [periplasm] -> H+ [cytosol] + Fe-enterobactin [periplasm]. Fe-enterobactin transport via ton system (extracellular), no gene assigned.
- Guanine [extracellular space] <-> Guanine [periplasm]. Guanine transport via diffusion (extracellular to periplasm), encoded by WP_037313724.1 or WP_037316499.1.
- 4-Hydroxyphenylacetate [extracellular space] <-> 4-Hydroxyphenylacetate [periplasm]. 4-hydroxyphenylacetate transport via diffusion (extracellular to periplasm), encoded by WP_037317123.1.
- Isobutyrate [extracellular space] <-> Isobutyrate [periplasm]. Isobutyrate transport via diffusion (extracellular to periplasm), encoded by WP_037313724.1 or WP_037316499.1.
- KDO(2)-lipid IV(A) [periplasm] -> KDO(2)-lipid IV(A) [extracellular space]. KDO(2)-lipid IV A transport via vector (periplasm to extracellular), no gene assigned.
- Oxalate [extracellular space] <-> Oxalate [periplasm]. Oxalate:Formate antiporter (extracellular to periplasm), encoded by WP_037313724.1 or WP_037316499.1.
- H+ [periplasm] + Salmochelin-S4-Fe-III [extracellular space] -> H+ [cytosol] + Salmochelin-S4-Fe-III [periplasm]. Salmochelin S4 Fe III transport via ton system extracellular, no gene assigned.
- Toluene [extracellular space] <-> Toluene [periplasm]. Toluene  outer membrane porin transport, encoded by WP_037313724.1 or WP_037316499.1.
- Uridine [extracellular space] <-> Uridine [periplasm]. Uridine transport via diffusion (extracellular to periplasm), no gene assigned.
- Novobiocin [extracellular space] <-> Novobiocin [periplasm]. Novobiocin transport via diffusion (extracellular to periplasm), spontaneous (no gene).
- H+ [periplasm] + Novobiocin [periplasm] -> H+ [cytosol] + Novobiocin [extracellular space]. Novobiocin transport via TolC system, encoded by (WP_037307288.1 and WP_037307291.1 and WP_037310286.1) or (WP_037307291.1 and WP_037310286.1 and WP_051927527.1).
- Rifampin [extracellular space] <-> Rifampin [periplasm]. Rifampin transport via diffusion (extracellular to periplasm), spontaneous (no gene).
- H+ [periplasm] + Rifampin [periplasm] -> H+ [cytosol] + Rifampin [extracellular space]. Rifampin transport via TolC system, encoded by (WP_037307288.1 and WP_037307291.1 and WP_037310286.1) or (WP_037307291.1 and WP_037310286.1 and WP_051927527.1).

Subsystem: Transport, Outer Membrane